Ligand: CD200R1
Organism: Bos taurus
Protein name: Cell surface glycoprotein CD200 receptor 1

Receptors in cell-cell communication lists:
- CD200: listed by ConnectomeDB2025; inferred from the human pair; PMID 12960329